poly-hydroxy fatty acids biosynthesis

Organism: Rosa multiflora
Source: RmultifloraCyc enzyme list, placed on PMN pathways by enzyme name (computationally predicted pathway/genome database)

Reaction steps:
1. α-linolenate + NADPH + dioxygen + H+ => (9Z,12Z)-15,16-epoxyoctadeca-9,12-dienoate + NADP+ + H2O (EC 1.14.13; RXN-12139)
   enzyme: linolenate epoxidase, encoded by RMU_SC0015447.1_G000001, RMU_SC0000084.1_G000043, RMU_SC0005704.1_G000011, RMU_SC0001214.1_G000041, RMU_SC0001493.1_G000014, RMU_SC0028113.1_G000004, RMU_SC0038902.1_G000002, RMU_SC0002832.1_G000017, RMU_CO8295021.1_G000001
2. (9Z,12Z)-15,16-epoxyoctadeca-9,12-dienoate + H2O => (9Z,12Z)-15,16-dihydroxyoctadeca-9,12-dienoate (EC 3.3.2.10; RXN-12140)
   no enzyme is linked to this step in the database
3. α-linolenate + dioxygen + NADPH + H+ => (12Z,15Z)-9,10-epoxyoctadeca-12,15-dienoate + NADP+ + H2O (EC 1.14.13; RXN-12137)
   enzyme: linolenate epoxidase, encoded by RMU_SC0015447.1_G000001, RMU_SC0000084.1_G000043, RMU_SC0005704.1_G000011, RMU_SC0001214.1_G000041, RMU_SC0001493.1_G000014, RMU_SC0028113.1_G000004, RMU_SC0038902.1_G000002, RMU_SC0002832.1_G000017, RMU_CO8295021.1_G000001
4. (12Z,15Z)-9,10-epoxyoctadeca-12,15-dienoate + H2O => (12Z,15Z)-9,10-dihydroxyoctadeca-12,15-dienoate (EC 3.3.2.10; RXN-12141)
   no enzyme is linked to this step in the database
5. α-linolenate + dioxygen + NADPH + H+ => (9Z,15Z)-12,13-epoxy-octadeca-9,15-dienoate + NADP+ + H2O (EC 1.14.13; RXN-12138)
   enzyme: linolenate epoxidase, encoded by RMU_SC0015447.1_G000001, RMU_SC0000084.1_G000043, RMU_SC0005704.1_G000011, RMU_SC0001214.1_G000041, RMU_SC0001493.1_G000014, RMU_SC0028113.1_G000004, RMU_SC0038902.1_G000002, RMU_SC0002832.1_G000017, RMU_CO8295021.1_G000001
6. (9Z,15Z)-12,13-epoxy-octadeca-9,15-dienoate + H2O => (9Z,15Z)-12,13-dihydroxyoctadeca-9,15-dienoate (EC 3.3.2.10; RXN-12142)
   no enzyme is linked to this step in the database
7. a [glycerolipid]-linoleate + 2 ferrocytochrome b5 + dioxygen + 2 H+ => a [glycerolipid]-vernolate + 2 ferricytochrome b5 + H2O (EC 1.14.18; RXN-9703)
   enzyme: linoleate 12-epoxygenase, encoded by RMU_SC0015447.1_G000001, RMU_SC0000084.1_G000043, RMU_SC0005704.1_G000011, RMU_SC0001214.1_G000041, RMU_SC0001493.1_G000014, RMU_SC0028113.1_G000004, RMU_SC0038902.1_G000002, RMU_SC0002832.1_G000017, RMU_CO8295021.1_G000001
8. vernolate + NADPH + dioxygen + H+ => 9,10-12,13-diepoxyoctadecanoate + NADP+ + H2O (EC 1.14.13; RXN-12136)
   enzyme: vernolate expoxidase, encoded by RMU_SC0015447.1_G000001, RMU_SC0000084.1_G000043, RMU_SC0005704.1_G000011, RMU_SC0001214.1_G000041, RMU_SC0001493.1_G000014, RMU_SC0028113.1_G000004, RMU_SC0038902.1_G000002, RMU_SC0002832.1_G000017, RMU_CO8295021.1_G000001
9. vernolate + H2O => (9Z)-12,13-dihydroxyoctadeca-9-enoate (EC 3.3.2.10; RXN-12134)
   no enzyme is linked to this step in the database
10. (9Z)-12,13-dihydroxyoctadeca-9-enoate + dioxygen + NADPH + H+ => (9Z)-12,13,17-trihydroxyoctadeca-9-enoate + NADP+ + H2O (EC 1.14.13; RXN-12135)
   no enzyme is linked to this step in the database
11. oleate + NADPH + dioxygen + H+ => 9,10-epoxystearate + NADP+ + H2O (EC 1.14.13; RXN-12143)
   enzyme: oleate epoxidase, encoded by RMU_SC0015447.1_G000001, RMU_SC0000084.1_G000043, RMU_SC0005704.1_G000011, RMU_SC0001214.1_G000041, RMU_SC0001493.1_G000014, RMU_SC0028113.1_G000004, RMU_SC0038902.1_G000002, RMU_SC0002832.1_G000017, RMU_CO8295021.1_G000001

Genes (9): RMU_SC0015447.1_G000001, RMU_SC0000084.1_G000043, RMU_SC0005704.1_G000011, RMU_SC0001214.1_G000041, RMU_SC0001493.1_G000014, RMU_SC0028113.1_G000004, RMU_SC0038902.1_G000002, RMU_SC0002832.1_G000017, RMU_CO8295021.1_G000001

Identifier: PWY-6710
Synonyms: free fatty acid epoxidation via a P450
Pathway class: Hydroxylated Fatty Acid Biosynthesis
Linked pathways: 9,10-epoxystearate -> cutin biosynthesis
Evidence in the reference record: experimental
References: PMID 19120447

Summary (from the reference record of this pathway):
An Arabidopsis cytochrome P450, CYP77A4, was shown to catalyze expoxidation of free fatty acids, the first one of its kind characterized in plants [PMID 19120447]. The epoxides can be further metabolized by epoxide hydrolases and fatty acid hydroxylases to diols and poly-hydroxy fatty acids. Some of the derived metabolites are cutin monomers, i.e. 18-hydroxy-9,10-epoxystearate (see cutin biosynthesis), some others have antifungal properties possibly involved in plant defense, i.e. 12,13,17-trihydroxyoctadeca-9-enoate.
